A KEGG organism pathway
Organism: Sanguibacter keddieii (Prokaryotes > Bacteria > Actinomycetota > Sanguibacter)
Derived from the reference map by orthology, which does not show that the pathway is active here.

## Reaction sequence 1
Step 1: 5-Phospho-alpha-D-ribose 1-diphosphate <=> 1-(5-Phospho-D-ribosyl)-ATP. 1-(5-Phospho-D-ribosyl)-ATP + Diphosphate <=> ATP + 5-Phospho-alpha-D-ribose 1-diphosphate (R01071, EC 2.4.2.17). Catalysed by ATP phosphoribosyltransferase: Sked_18190.
Step 2: 1-(5-Phospho-D-ribosyl)-ATP => Phosphoribosyl-AMP. 1-(5-Phospho-D-ribosyl)-ATP + H2O <=> Phosphoribosyl-AMP + Diphosphate (R04035, EC 3.6.1.31). Catalysed by phosphoribosyl-ATP pyrophosphohydrolase: Sked_18180.
Step 3: Phosphoribosyl-AMP => 5-(5-Phospho-D-ribosylaminoformimino)-1-(5-phosphoribosyl)-imidazole-4-carboxamide. Phosphoribosyl-AMP + H2O <=> 5-(5-Phospho-D-ribosylaminoformimino)-1-(5-phosphoribosyl)-imidazole-4-carboxamide (R04037, EC 3.5.4.19). Catalysed by phosphoribosyl-AMP cyclohydrolase: Sked_20790.
Step 4: 5-(5-Phospho-D-ribosylaminoformimino)-1-(5-phosphoribosyl)-imidazole-4-carboxamide <=> N-(5'-Phospho-D-1'-ribulosylformimino)-5-amino-1-(5''-phospho-D-ribosyl)-4-imidazolecarboxamide (R04640, EC 5.3.1.16). Catalysed by phosphoribosyl isomerase A: Sked_22510.
Step 5: N-(5'-Phospho-D-1'-ribulosylformimino)-5-amino-1-(5''-phospho-D-ribosyl)-4-imidazolecarboxamide => D-erythro-1-(Imidazol-4-yl)glycerol 3-phosphate. N-(5'-Phospho-D-1'-ribulosylformimino)-5-amino-1-(5''-phospho-D-ribosyl)-4-imidazolecarboxamide + L-Glutamine <=> D-erythro-1-(Imidazol-4-yl)glycerol 3-phosphate + 1-(5'-Phosphoribosyl)-5-amino-4-imidazolecarboxamide + L-Glutamate (R04558, EC 4.3.2.10). Catalysed by imidazole glycerol-phosphate synthase subunit HisF: Sked_20830; imidazole glycerol-phosphate synthase subunit HisH: Sked_22520.
Step 6: D-erythro-1-(Imidazol-4-yl)glycerol 3-phosphate => 3-(Imidazol-4-yl)-2-oxopropyl phosphate. D-erythro-1-(Imidazol-4-yl)glycerol 3-phosphate <=> 3-(Imidazol-4-yl)-2-oxopropyl phosphate + H2O (R03457, EC 4.2.1.19). Catalysed by imidazoleglycerol-phosphate dehydratase: Sked_22540.
Step 7: 3-(Imidazol-4-yl)-2-oxopropyl phosphate <=> L-Histidinol phosphate. L-Histidinol phosphate + 2-Oxoglutarate <=> 3-(Imidazol-4-yl)-2-oxopropyl phosphate + L-Glutamate (R03243, EC 2.6.1.9). Catalysed by histidinol-phosphate aminotransferase: Sked_22550, Sked_35930.
Step 8: L-Histidinol phosphate => L-Histidinol. L-Histidinol phosphate + H2O <=> L-Histidinol + Orthophosphate (R03013, EC 3.1.3.15). Catalysed by histidinol-phosphatase: Sked_09450.
Step 9: L-Histidinol => L-Histidinal. L-Histidinol + NAD+ <=> L-Histidinal + NADH + H+ (R03012, EC 1.1.1.23). Catalysed by histidinol dehydrogenase: Sked_22650.
Step 10: L-Histidinal => L-Histidine. L-Histidinal + H2O + NAD+ <=> L-Histidine + NADH + H+ (R01163, EC 1.1.1.23). Catalysed by histidinol dehydrogenase: Sked_22650.

The pathway described above: Histidine metabolism - Sanguibacter keddieii
KEGG pathway ske00340
Class: Metabolism > Amino acid metabolism

## Modules complete in this genome
  Histidine biosynthesis, PRPP => histidine (M00026)
